Reactions with no subsystem in Saccharomyces cerevisiae S288C (part 8 of 23)
Subsystem of ecYeastGEM (ecModels, model), a genome-scale metabolic model of Saccharomyces cerevisiae S288C. It holds 4361 reactions and 1138 genes.

1463. Putative aryl-alcohol dehydrogenase AAD3 (EC 1.1.1.-) (reversible) (No1) (r_4177_REVNo1)
   1.5347e-05 prot_P25612 + pmet_r_4177_REV => NAD + 3-methylbenzyl alcohol  (cytoplasm)
   Genes: AAD3 [YCR107W]

1464. Putative aryl-alcohol dehydrogenase AAD3 (EC 1.1.1.-) (arm) (arm_r_4177)
   NAD + 3-methylbenzyl alcohol => pmet_r_4177  (cytoplasm)
   Genes: AAD3 [YCR107W] or AAD4 [YDL243C] or AAD10 [YJR155W] or AAD14 [YNL331C] or AAD15 [YOL165C] or YPL088W

1465. Putative aryl-alcohol dehydrogenase AAD3 (EC 1.1.1.-) (No2) (r_4177No2)
   2.3304e-08 prot_Q07747 + pmet_r_4177 => H+ + NADH + 3-methylbenzaldehyde  (cytoplasm)
   Genes: AAD4 [YDL243C]

1466. Putative aryl-alcohol dehydrogenase AAD3 (EC 1.1.1.-) (No3) (r_4177No3)
   2.3304e-08 prot_P47182 + pmet_r_4177 => H+ + NADH + 3-methylbenzaldehyde  (cytoplasm)
   Genes: AAD10 [YJR155W]

1467. Putative aryl-alcohol dehydrogenase AAD3 (EC 1.1.1.-) (No4) (r_4177No4)
   2.3304e-08 prot_P42884 + pmet_r_4177 => H+ + NADH + 3-methylbenzaldehyde  (cytoplasm)
   Genes: AAD14 [YNL331C]

1468. Putative aryl-alcohol dehydrogenase AAD3 (EC 1.1.1.-) (No5) (r_4177No5)
   2.3304e-08 prot_Q08361 + pmet_r_4177 => H+ + NADH + 3-methylbenzaldehyde  (cytoplasm)
   Genes: AAD15 [YOL165C]

1469. Putative aryl-alcohol dehydrogenase AAD3 (EC 1.1.1.-) (No6) (r_4177No6)
   2.3304e-08 prot_Q02895 + pmet_r_4177 => H+ + NADH + 3-methylbenzaldehyde  (cytoplasm)
   Genes: YPL088W

1470. Putative aryl-alcohol dehydrogenase AAD3 (EC 1.1.1.-) (reversible) (No2) (r_4177_REVNo2)
   1.5347e-05 prot_Q07747 + pmet_r_4177_REV => NAD + 3-methylbenzyl alcohol  (cytoplasm)
   Genes: AAD4 [YDL243C]

1471. Putative aryl-alcohol dehydrogenase AAD3 (EC 1.1.1.-) (reversible) (No3) (r_4177_REVNo3)
   1.5347e-05 prot_P47182 + pmet_r_4177_REV => NAD + 3-methylbenzyl alcohol  (cytoplasm)
   Genes: AAD10 [YJR155W]

1472. Putative aryl-alcohol dehydrogenase AAD3 (EC 1.1.1.-) (reversible) (No4) (r_4177_REVNo4)
   1.5347e-05 prot_P42884 + pmet_r_4177_REV => NAD + 3-methylbenzyl alcohol  (cytoplasm)
   Genes: AAD14 [YNL331C]

1473. Putative aryl-alcohol dehydrogenase AAD3 (EC 1.1.1.-) (reversible) (No5) (r_4177_REVNo5)
   1.5347e-05 prot_Q08361 + pmet_r_4177_REV => NAD + 3-methylbenzyl alcohol  (cytoplasm)
   Genes: AAD15 [YOL165C]

1474. Putative aryl-alcohol dehydrogenase AAD3 (EC 1.1.1.-) (reversible) (No6) (r_4177_REVNo6)
   1.5347e-05 prot_Q02895 + pmet_r_4177_REV => NAD + 3-methylbenzyl alcohol  (cytoplasm)
   Genes: YPL088W

1475. Putative aryl-alcohol dehydrogenase AAD3 (EC 1.1.1.-) (No1) (r_4178No1)
   1.929e-06 prot_P25612 + pmet_r_4178 => H+ + NADH + p-cumic aldehyde  (cytoplasm)
   Genes: AAD3 [YCR107W]

1476. Putative aryl-alcohol dehydrogenase AAD3 (EC 1.1.1.-) (reversible) (arm) (arm_r_4178_REV)
   H+ + NADH + p-cumic aldehyde => pmet_r_4178_REV  (cytoplasm)
   Genes: AAD3 [YCR107W] or AAD4 [YDL243C] or AAD10 [YJR155W] or AAD14 [YNL331C] or AAD15 [YOL165C] or YPL088W

1477. Putative aryl-alcohol dehydrogenase AAD3 (EC 1.1.1.-) (reversible) (No1) (r_4178_REVNo1)
   1.5347e-05 prot_P25612 + pmet_r_4178_REV => NAD + 4-isopropylbenzyl alcohol  (cytoplasm)
   Genes: AAD3 [YCR107W]

1478. Putative aryl-alcohol dehydrogenase AAD3 (EC 1.1.1.-) (arm) (arm_r_4178)
   NAD + 4-isopropylbenzyl alcohol => pmet_r_4178  (cytoplasm)
   Genes: AAD3 [YCR107W] or AAD4 [YDL243C] or AAD10 [YJR155W] or AAD14 [YNL331C] or AAD15 [YOL165C] or YPL088W

1479. Putative aryl-alcohol dehydrogenase AAD3 (EC 1.1.1.-) (No2) (r_4178No2)
   1.929e-06 prot_Q07747 + pmet_r_4178 => H+ + NADH + p-cumic aldehyde  (cytoplasm)
   Genes: AAD4 [YDL243C]

1480. Putative aryl-alcohol dehydrogenase AAD3 (EC 1.1.1.-) (No3) (r_4178No3)
   1.929e-06 prot_P47182 + pmet_r_4178 => H+ + NADH + p-cumic aldehyde  (cytoplasm)
   Genes: AAD10 [YJR155W]

1481. Putative aryl-alcohol dehydrogenase AAD3 (EC 1.1.1.-) (No4) (r_4178No4)
   1.929e-06 prot_P42884 + pmet_r_4178 => H+ + NADH + p-cumic aldehyde  (cytoplasm)
   Genes: AAD14 [YNL331C]

1482. Putative aryl-alcohol dehydrogenase AAD3 (EC 1.1.1.-) (No5) (r_4178No5)
   1.929e-06 prot_Q08361 + pmet_r_4178 => H+ + NADH + p-cumic aldehyde  (cytoplasm)
   Genes: AAD15 [YOL165C]

1483. Putative aryl-alcohol dehydrogenase AAD3 (EC 1.1.1.-) (No6) (r_4178No6)
   1.929e-06 prot_Q02895 + pmet_r_4178 => H+ + NADH + p-cumic aldehyde  (cytoplasm)
   Genes: YPL088W

1484. Putative aryl-alcohol dehydrogenase AAD3 (EC 1.1.1.-) (reversible) (No2) (r_4178_REVNo2)
   1.5347e-05 prot_Q07747 + pmet_r_4178_REV => NAD + 4-isopropylbenzyl alcohol  (cytoplasm)
   Genes: AAD4 [YDL243C]

1485. Putative aryl-alcohol dehydrogenase AAD3 (EC 1.1.1.-) (reversible) (No3) (r_4178_REVNo3)
   1.5347e-05 prot_P47182 + pmet_r_4178_REV => NAD + 4-isopropylbenzyl alcohol  (cytoplasm)
   Genes: AAD10 [YJR155W]

1486. Putative aryl-alcohol dehydrogenase AAD3 (EC 1.1.1.-) (reversible) (No4) (r_4178_REVNo4)
   1.5347e-05 prot_P42884 + pmet_r_4178_REV => NAD + 4-isopropylbenzyl alcohol  (cytoplasm)
   Genes: AAD14 [YNL331C]

1487. Putative aryl-alcohol dehydrogenase AAD3 (EC 1.1.1.-) (reversible) (No5) (r_4178_REVNo5)
   1.5347e-05 prot_Q08361 + pmet_r_4178_REV => NAD + 4-isopropylbenzyl alcohol  (cytoplasm)
   Genes: AAD15 [YOL165C]

1488. Putative aryl-alcohol dehydrogenase AAD3 (EC 1.1.1.-) (reversible) (No6) (r_4178_REVNo6)
   1.5347e-05 prot_Q02895 + pmet_r_4178_REV => NAD + 4-isopropylbenzyl alcohol  (cytoplasm)
   Genes: YPL088W

1489. Putative aryl-alcohol dehydrogenase AAD3 (EC 1.1.1.-) (No1) (r_4179No1)
   2.3304e-08 prot_P25612 + pmet_r_4179 => H+ + NADH + 4-methylbenzaldehyde  (cytoplasm)
   Genes: AAD3 [YCR107W]

1490. Putative aryl-alcohol dehydrogenase AAD3 (EC 1.1.1.-) (reversible) (arm) (arm_r_4179_REV)
   H+ + NADH + 4-methylbenzaldehyde => pmet_r_4179_REV  (cytoplasm)
   Genes: AAD3 [YCR107W] or AAD4 [YDL243C] or AAD10 [YJR155W] or AAD14 [YNL331C] or AAD15 [YOL165C] or YPL088W

1491. Putative aryl-alcohol dehydrogenase AAD3 (EC 1.1.1.-) (reversible) (No1) (r_4179_REVNo1)
   1.5347e-05 prot_P25612 + pmet_r_4179_REV => NAD + 4-methylbenzyl alcohol  (cytoplasm)
   Genes: AAD3 [YCR107W]

1492. Putative aryl-alcohol dehydrogenase AAD3 (EC 1.1.1.-) (arm) (arm_r_4179)
   NAD + 4-methylbenzyl alcohol => pmet_r_4179  (cytoplasm)
   Genes: AAD3 [YCR107W] or AAD4 [YDL243C] or AAD10 [YJR155W] or AAD14 [YNL331C] or AAD15 [YOL165C] or YPL088W

1493. Putative aryl-alcohol dehydrogenase AAD3 (EC 1.1.1.-) (No2) (r_4179No2)
   2.3304e-08 prot_Q07747 + pmet_r_4179 => H+ + NADH + 4-methylbenzaldehyde  (cytoplasm)
   Genes: AAD4 [YDL243C]

1494. Putative aryl-alcohol dehydrogenase AAD3 (EC 1.1.1.-) (No3) (r_4179No3)
   2.3304e-08 prot_P47182 + pmet_r_4179 => H+ + NADH + 4-methylbenzaldehyde  (cytoplasm)
   Genes: AAD10 [YJR155W]

1495. Putative aryl-alcohol dehydrogenase AAD3 (EC 1.1.1.-) (No4) (r_4179No4)
   2.3304e-08 prot_P42884 + pmet_r_4179 => H+ + NADH + 4-methylbenzaldehyde  (cytoplasm)
   Genes: AAD14 [YNL331C]

1496. Putative aryl-alcohol dehydrogenase AAD3 (EC 1.1.1.-) (No5) (r_4179No5)
   2.3304e-08 prot_Q08361 + pmet_r_4179 => H+ + NADH + 4-methylbenzaldehyde  (cytoplasm)
   Genes: AAD15 [YOL165C]

1497. Putative aryl-alcohol dehydrogenase AAD3 (EC 1.1.1.-) (No6) (r_4179No6)
   2.3304e-08 prot_Q02895 + pmet_r_4179 => H+ + NADH + 4-methylbenzaldehyde  (cytoplasm)
   Genes: YPL088W

1498. Putative aryl-alcohol dehydrogenase AAD3 (EC 1.1.1.-) (reversible) (No2) (r_4179_REVNo2)
   1.5347e-05 prot_Q07747 + pmet_r_4179_REV => NAD + 4-methylbenzyl alcohol  (cytoplasm)
   Genes: AAD4 [YDL243C]

1499. Putative aryl-alcohol dehydrogenase AAD3 (EC 1.1.1.-) (reversible) (No3) (r_4179_REVNo3)
   1.5347e-05 prot_P47182 + pmet_r_4179_REV => NAD + 4-methylbenzyl alcohol  (cytoplasm)
   Genes: AAD10 [YJR155W]

1500. Putative aryl-alcohol dehydrogenase AAD3 (EC 1.1.1.-) (reversible) (No4) (r_4179_REVNo4)
   1.5347e-05 prot_P42884 + pmet_r_4179_REV => NAD + 4-methylbenzyl alcohol  (cytoplasm)
   Genes: AAD14 [YNL331C]

1501. Putative aryl-alcohol dehydrogenase AAD3 (EC 1.1.1.-) (reversible) (No5) (r_4179_REVNo5)
   1.5347e-05 prot_Q08361 + pmet_r_4179_REV => NAD + 4-methylbenzyl alcohol  (cytoplasm)
   Genes: AAD15 [YOL165C]

1502. Putative aryl-alcohol dehydrogenase AAD3 (EC 1.1.1.-) (reversible) (No6) (r_4179_REVNo6)
   1.5347e-05 prot_Q02895 + pmet_r_4179_REV => NAD + 4-methylbenzyl alcohol  (cytoplasm)
   Genes: YPL088W

1503. Benzyl alcohol:NAD+ oxidoreductase (No1) (r_4180No1)
   3.0967e-06 prot_P25612 + pmet_r_4180 => H+ + NADH + benzaldehyde  (cytoplasm)
   Genes: AAD3 [YCR107W]

1504. Benzyl alcohol:NAD+ oxidoreductase (reversible) (arm) (arm_r_4180_REV)
   H+ + NADH + benzaldehyde => pmet_r_4180_REV  (cytoplasm)
   Genes: AAD3 [YCR107W] or AAD4 [YDL243C] or AAD10 [YJR155W] or AAD14 [YNL331C] or AAD15 [YOL165C] or YPL088W

1505. Benzyl alcohol:NAD+ oxidoreductase (reversible) (No1) (r_4180_REVNo1)
   5.1062e-06 prot_P25612 + pmet_r_4180_REV => NAD + benzyl alcohol  (cytoplasm)
   Genes: AAD3 [YCR107W]

1506. Benzyl alcohol:NAD+ oxidoreductase (arm) (arm_r_4180)
   NAD + benzyl alcohol => pmet_r_4180  (cytoplasm)
   Genes: AAD3 [YCR107W] or AAD4 [YDL243C] or AAD10 [YJR155W] or AAD14 [YNL331C] or AAD15 [YOL165C] or YPL088W

1507. Benzyl alcohol:NAD+ oxidoreductase (No2) (r_4180No2)
   3.0967e-06 prot_Q07747 + pmet_r_4180 => H+ + NADH + benzaldehyde  (cytoplasm)
   Genes: AAD4 [YDL243C]

1508. Benzyl alcohol:NAD+ oxidoreductase (No3) (r_4180No3)
   3.0967e-06 prot_P47182 + pmet_r_4180 => H+ + NADH + benzaldehyde  (cytoplasm)
   Genes: AAD10 [YJR155W]

1509. Benzyl alcohol:NAD+ oxidoreductase (No4) (r_4180No4)
   3.0967e-06 prot_P42884 + pmet_r_4180 => H+ + NADH + benzaldehyde  (cytoplasm)
   Genes: AAD14 [YNL331C]

1510. Benzyl alcohol:NAD+ oxidoreductase (No5) (r_4180No5)
   3.0967e-06 prot_Q08361 + pmet_r_4180 => H+ + NADH + benzaldehyde  (cytoplasm)
   Genes: AAD15 [YOL165C]

1511. Benzyl alcohol:NAD+ oxidoreductase (No6) (r_4180No6)
   3.0967e-06 prot_Q02895 + pmet_r_4180 => H+ + NADH + benzaldehyde  (cytoplasm)
   Genes: YPL088W

1512. Benzyl alcohol:NAD+ oxidoreductase (reversible) (No2) (r_4180_REVNo2)
   5.1062e-06 prot_Q07747 + pmet_r_4180_REV => NAD + benzyl alcohol  (cytoplasm)
   Genes: AAD4 [YDL243C]

1513. Benzyl alcohol:NAD+ oxidoreductase (reversible) (No3) (r_4180_REVNo3)
   5.1062e-06 prot_P47182 + pmet_r_4180_REV => NAD + benzyl alcohol  (cytoplasm)
   Genes: AAD10 [YJR155W]

1514. Benzyl alcohol:NAD+ oxidoreductase (reversible) (No4) (r_4180_REVNo4)
   5.1062e-06 prot_P42884 + pmet_r_4180_REV => NAD + benzyl alcohol  (cytoplasm)
   Genes: AAD14 [YNL331C]

1515. Benzyl alcohol:NAD+ oxidoreductase (reversible) (No5) (r_4180_REVNo5)
   5.1062e-06 prot_Q08361 + pmet_r_4180_REV => NAD + benzyl alcohol  (cytoplasm)
   Genes: AAD15 [YOL165C]

1516. Benzyl alcohol:NAD+ oxidoreductase (reversible) (No6) (r_4180_REVNo6)
   5.1062e-06 prot_Q02895 + pmet_r_4180_REV => NAD + benzyl alcohol  (cytoplasm)
   Genes: YPL088W

1517. prot_P25628_exchange
   => prot_P25628  (cytoplasm)
   Genes: ARE1 [YCR048W]

1518. prot_P25641_exchange
   => prot_P25641  (cytoplasm)
   Genes: ATG15 [YCR068W]

1519. prot_P26263_exchange
   => prot_P26263  (cytoplasm)
   Genes: PDC6 [YGR087C]

1520. pyruvate decarboxylase (hydroxy-phenyl) (No1) (r_4669No1)
   4.4803e-06 prot_P26263 + pmet_r_4669 => CO2 + (4-hydroxyphenyl)acetaldehyde  (cytoplasm)
   Genes: PDC6 [YGR087C]

1521. prot_P26364_exchange
   => prot_P26364  (cytoplasm)
   Genes: ADK2 [YER170W]

1522. prot_P26637_exchange
   => prot_P26637  (cytoplasm)
   Genes: CDC60 [YPL160W]

1523. prot_P26725_exchange
   => prot_P26725  (cytoplasm)
   Genes: YUR1 [YJL139C]

1524. prot_P27472_exchange
   => prot_P27472  (cytoplasm)
   Genes: GSY2 [YLR258W]

1525. prot_P27515_exchange
   => prot_P27515  (cytoplasm)
   Genes: URK1 [YNR012W]

1526. prot_P27616_exchange
   => prot_P27616  (cytoplasm)
   Genes: ADE1 [YAR015W]

1527. prot_P27680_exchange
   => prot_P27680  (cytoplasm)
   Genes: COQ3 [YOL096C]

1528. prot_P27697_exchange
   => prot_P27697  (cytoplasm)
   Genes: COQ8 [YGL119W]

1529. prot_P27796_exchange
   => prot_P27796  (cytoplasm)
   Genes: POT1 [YIL160C]

1530. prot_P27809_exchange
   => prot_P27809  (cytoplasm)
   Genes: KRE2 [YDR483W]

1531. prot_P27810_exchange
   => prot_P27810  (cytoplasm)
   Genes: KTR1 [YOR099W]

1532. prot_P28239_exchange
   => prot_P28239  (cytoplasm)
   Genes: PPA2 [YMR267W]

1533. prot_P28240_exchange
   => prot_P28240  (cytoplasm)
   Genes: ICL1 [YER065C]

1534. prot_P28241_exchange
   => prot_P28241  (cytoplasm)
   Genes: IDH2 [YOR136W]

1535. prot_P28272_exchange
   => prot_P28272  (cytoplasm)
   Genes: URA1 [YKL216W]

1536. prot_P28273_exchange
   => prot_P28273  (cytoplasm)
   Genes: OXP1 [YKL215C]

1537. prot_P28274_exchange
   => prot_P28274  (cytoplasm)
   Genes: URA7 [YBL039C]

1538. prot_P28321_exchange
   => prot_P28321  (cytoplasm)
   Genes: YJU3 [YKL094W]

1539. prot_P28496_exchange
   => prot_P28496  (cytoplasm)
   Genes: LAC1 [YKL008C]

1540. prot_P28777_exchange
   => prot_P28777  (cytoplasm)
   Genes: ARO2 [YGL148W]

1541. prot_P28789_exchange
   => prot_P28789  (cytoplasm)
   Genes: HEM3 [YDL205C]

1542. prot_P28817_exchange
   => prot_P28817  (cytoplasm)
   Genes: EHD3 [YDR036C]

1543. 3-Hydroxy-2-methylpropanoyl-CoA hydrolase (No1) (r_4223No1)
   H2O [mitochondrion] + 3-hydroxy-2-methylpropanoyl-CoA [mitochondrion] + 1.0443e-06 prot_P28817 [cytoplasm] => CoA [mitochondrion] + H+ [mitochondrion] + 3-hydroxy-2-methylpropanoate [mitochondrion]
   Genes: EHD3 [YDR036C]

1544. prot_P28834_exchange
   => prot_P28834  (cytoplasm)
   Genes: IDH1 [YNL037C]

1545. prot_P29029_exchange
   => prot_P29029  (cytoplasm)
   Genes: CTS1 [YLR286C]

1546. [1,4-(N-Acetyl-beta-D-glucosaminyl)]n glycanohydrolase (No2) (r_4331No2)
   pmet_r_4331 + 3.3283e-06 prot_P29029 => N-Acetyl-D-glucosamine  (cytoplasm)
   Genes: CTS1 [YLR286C]

1547. [1,4-(N-Acetyl-beta-D-glucosaminyl)]n glycanohydrolase (reversible) (arm) (arm_r_4331_REV)
   N-Acetyl-D-glucosamine => pmet_r_4331_REV  (cytoplasm)
   Genes: CTS2 [YDR371W] or CTS1 [YLR286C]

1548. [1,4-(N-Acetyl-beta-D-glucosaminyl)]n glycanohydrolase (reversible) (No1) (r_4331_REVNo1)
   0.00021368 prot_Q06350 + pmet_r_4331_REV => chitin + H2O  (cytoplasm)
   Genes: CTS2 [YDR371W]

1549. [1,4-(N-Acetyl-beta-D-glucosaminyl)]n glycanohydrolase (arm) (arm_r_4331)
   chitin + H2O => pmet_r_4331  (cytoplasm)
   Genes: CTS2 [YDR371W] or CTS1 [YLR286C]

1550. [1,4-(N-Acetyl-beta-D-glucosaminyl)]n glycanohydrolase (No1) (r_4331No1)
   pmet_r_4331 + 3.3283e-06 prot_Q06350 => N-Acetyl-D-glucosamine  (cytoplasm)
   Genes: CTS2 [YDR371W]

1551. [1,4-(N-Acetyl-beta-D-glucosaminyl)]n glycanohydrolase (reversible) (No2) (r_4331_REVNo2)
   0.00021368 prot_P29029 + pmet_r_4331_REV => chitin + H2O  (cytoplasm)
   Genes: CTS1 [YLR286C]

1552. prot_P29465_exchange
   => prot_P29465  (cytoplasm)
   Genes: CHS3 [YBR023C]

1553. prot_P29509_exchange
   => prot_P29509  (cytoplasm)
   Genes: TRR1 [YDR353W]

1554. prot_P29703_exchange
   => prot_P29703  (cytoplasm)
   Genes: RAM2 [YKL019W]

1555. prot_P29704_exchange
   => prot_P29704  (cytoplasm)
   Genes: ERG9 [YHR190W]

1556. prot_P29952_exchange
   => prot_P29952  (cytoplasm)
   Genes: PMI40 [YER003C]

1557. prot_P30402_exchange
   => prot_P30402  (cytoplasm)
   Genes: URA10 [YMR271C]

1558. prot_P30624_exchange
   => prot_P30624  (cytoplasm)
   Genes: FAA1 [YOR317W]

1559. prot_P30777_exchange
   => prot_P30777  (cytoplasm)
   Genes: GPI10 [YGL142C]

1560. prot_P30902_exchange
   => prot_P30902  (cytoplasm)
   Genes: ATP7 [YKL016C]

1561. prot_P30952_exchange
   => prot_P30952  (cytoplasm)
   Genes: MLS1 [YNL117W]

1562. prot_P31115_exchange
   => prot_P31115  (cytoplasm)
   Genes: DEG1 [YFL001W]

1563. prot_P31116_exchange
   => prot_P31116  (cytoplasm)
   Genes: HOM6 [YJR139C]

1564. prot_P31373_exchange
   => prot_P31373  (cytoplasm)
   Genes: CYS3 [YAL012W]

1565. prot_P31382_exchange
   => prot_P31382  (cytoplasm)
   Genes: PMT2 [YAL023C]

1566. prot_P31412_exchange
   => prot_P31412  (cytoplasm)
   Genes: VMA5 [YKL080W]

1567. prot_P31688_exchange
   => prot_P31688  (cytoplasm)
   Genes: TPS2 [YDR074W]

1568. prot_P31755_exchange
   => prot_P31755  (cytoplasm)
   Genes: OCH1 [YGL038C]

1569. prot_P32048_exchange
   => prot_P32048  (cytoplasm)
   Genes: MSK1 [YNL073W]

1570. prot_P32178_exchange
   => prot_P32178  (cytoplasm)
   Genes: ARO7 [YPR060C]

1571. prot_P32179_exchange
   => prot_P32179  (cytoplasm)
   Genes: MET22 [YOL064C]

1572. prot_P32190_exchange
   => prot_P32190  (cytoplasm)
   Genes: GUT1 [YHL032C]

1573. prot_P32191_exchange
   => prot_P32191  (cytoplasm)
   Genes: GUT2 [YIL155C]

1574. prot_P32263_exchange
   => prot_P32263  (cytoplasm)
   Genes: PRO3 [YER023W]

1575. L-hydroxyproline reductase (NADP) (No1) (r_0687No1)
   1-pyrroline-3-hydroxy-5-carboxylic acid + 2 H+ + NADPH + 4.0026e-07 prot_P32263 => NADP(+) + trans-4-hydroxy-L-proline  (cytoplasm)
   Genes: PRO3 [YER023W]

1576. prot_P32264_exchange
   => prot_P32264  (cytoplasm)
   Genes: PRO1 [YDR300C]

1577. prot_P32288_exchange
   => prot_P32288  (cytoplasm)
   Genes: GLN1 [YPR035W]

1578. prot_P32316_exchange
   => prot_P32316  (cytoplasm)
   Genes: ACH1 [YBL015W]

1579. prot_P32327_exchange
   => prot_P32327  (cytoplasm)
   Genes: PYC2 [YBR218C]

1580. prot_P32340_exchange
   => prot_P32340  (cytoplasm)
   Genes: NDI1 [YML120C]

1581. NADH:ubiquinone oxidoreductase (No1) (r_0773No1)
   H+ [mitochondrion] + NADH [mitochondrion] + ubiquinone-6 [mitochondrion] + 5.5556e-07 prot_P32340 [cytoplasm] => NAD [mitochondrion] + ubiquinol-6 [mitochondrion]
   Genes: NDI1 [YML120C]

1582. prot_P32347_exchange
   => prot_P32347  (cytoplasm)
   Genes: HEM12 [YDR047W]

1583. prot_P32352_exchange
   => prot_P32352  (cytoplasm)
   Genes: ERG2 [YMR202W]

1584. prot_P32353_exchange
   => prot_P32353  (cytoplasm)
   Genes: ERG3 [YLR056W]

1585. prot_P32356_exchange
   => prot_P32356  (cytoplasm)
   Genes: NTH1 [YDR001C]

1586. prot_P32363_exchange
   => prot_P32363  (cytoplasm)
   Genes: SPT14 [YPL175W]

1587. prot_P32366_exchange
   => prot_P32366  (cytoplasm)
   Genes: VMA6 [YLR447C]

1588. prot_P32368_exchange
   => prot_P32368  (cytoplasm)
   Genes: SAC1 [YKL212W]

1589. prot_P32375_exchange
   => prot_P32375  (cytoplasm)
   Genes: DAL1 [YIR027C]

1590. prot_P32377_exchange
   => prot_P32377  (cytoplasm)
   Genes: MVD1 [YNR043W]

1591. prot_P32378_exchange
   => prot_P32378  (cytoplasm)
   Genes: COQ2 [YNR041C]

1592. prot_P32383_exchange
   => prot_P32383  (cytoplasm)
   Genes: PLC1 [YPL268W]

1593. prot_P32419_exchange
   => prot_P32419  (cytoplasm)
   Genes: MDH3 [YDL078C]

1594. prot_P32449_exchange
   => prot_P32449  (cytoplasm)
   Genes: ARO4 [YBR249C]

1595. prot_P32451_exchange
   => prot_P32451  (cytoplasm)
   Genes: BIO2 [YGR286C]

1596. prot_P32452_exchange
   => prot_P32452  (cytoplasm)
   Genes: PHA2 [YNL316C]

1597. prot_P32459_exchange
   => prot_P32459  (cytoplasm)
   Genes: DAL3 [YIR032C]

1598. prot_P32462_exchange
   => prot_P32462  (cytoplasm)
   Genes: ERG24 [YNL280C]

1599. prot_P32463_exchange
   => prot_P32463  (cytoplasm)
   Genes: ACP1 [YKL192C]

1600. prot_P32469_exchange
   => prot_P32469  (cytoplasm)
   Genes: DPH5 [YLR172C]

1601. prot_P32473_exchange
   => prot_P32473  (cytoplasm)
   Genes: PDB1 [YBR221C]

1602. prot_P32476_exchange
   => prot_P32476  (cytoplasm)
   Genes: ERG1 [YGR175C]

1603. prot_P32477_exchange
   => prot_P32477  (cytoplasm)
   Genes: GSH1 [YJL101C]

1604. prot_P32528_exchange
   => prot_P32528  (cytoplasm)
   Genes: DUR12 [YBR208C]

1605. prot_P32563_exchange
   => prot_P32563  (cytoplasm)
   Genes: VPH1 [YOR270C]

1606. prot_P32567_exchange
   => prot_P32567  (cytoplasm)
   Genes: PAH1 [YMR165C]

1607. prot_P32573_exchange
   => prot_P32573  (cytoplasm)
   Genes: SPS19 [YNL202W]

1608. prot_P32579_exchange
   => prot_P32579  (cytoplasm)
   Genes: SUA5 [YGL169W]

1609. prot_P32582_exchange
   => prot_P32582  (cytoplasm)
   Genes: CYS4 [YGR155W]

1610. prot_P32584_exchange
   => prot_P32584  (cytoplasm)
   Genes: STE14 [YDR410C]

1611. prot_P32603_exchange
   => prot_P32603  (cytoplasm)
   Genes: SPR1 [YOR190W]

1612. prot_P32604_exchange
   => prot_P32604  (cytoplasm)
   Genes: FBP26 [YJL155C]

1613. prot_P32610_exchange
   => prot_P32610  (cytoplasm)
   Genes: VMA8 [YEL051W]

1614. prot_P32614_exchange
   => prot_P32614  (cytoplasm)
   Genes: FRD1 [YEL047C]

1615. prot_P32621_exchange
   => prot_P32621  (cytoplasm)
   Genes: GDA1 [YEL042W]

1616. nucleoside diphosphatase (No1) (r_0791No1)
   H2O [Golgi] + UDP [Golgi] + 7.2527e-08 prot_P32621 [cytoplasm] => H+ [Golgi] + phosphate [Golgi] + UMP [Golgi]
   Genes: GDA1 [YEL042W]

1617. nucleoside-diphosphatase (GDP), Golgi (No1) (r_0810No1)
   GDP [Golgi] + H2O [Golgi] + 7.2527e-08 prot_P32621 [cytoplasm] => GMP [Golgi] + H+ [Golgi] + phosphate [Golgi]
   Genes: GDA1 [YEL042W]

1618. GDP-mannose antiport (r_1165)
   GDP-alpha-D-mannose [cytoplasm] + GMP [Golgi] => GDP-alpha-D-mannose [Golgi] + GMP [cytoplasm]
   Genes: VRG4 [YGL225W]

1619. GDP-alpha-D-mannose transport (reversible) (r_1803_REV)
   GDP-alpha-D-mannose [Golgi] => GDP-alpha-D-mannose [cytoplasm]
   Genes: VRG4 [YGL225W]

1620. GDP-alpha-D-mannose transport (r_1803)
   GDP-alpha-D-mannose [cytoplasm] => GDP-alpha-D-mannose [Golgi]
   Genes: VRG4 [YGL225W]

1621. MIPC synthase (arm) (arm_r_0747)
   GDP-alpha-D-mannose + inositol-P-ceramide A (C24) => pmet_r_0747  (Golgi)
   Genes: (CSG2 [YBR036C] and CSH1 [YBR161W]) or (CSG2 [YBR036C] and SUR1 [YPL057C])

1622. MIPC synthase (No1) (r_0747No1)
   pmet_r_0747 [Golgi] + 0.0029869 prot_P35206 [cytoplasm] + 0.0029869 prot_P38287 [cytoplasm] => GDP [Golgi] + H+ [Golgi] + mannosylinositol phosphorylceramide A (C24) [Golgi]
   Genes: CSG2 [YBR036C] and CSH1 [YBR161W]

1623. mannosylinositol phosphorylceramide A (C24) [Golgi] SLIME rxn (r_1513)
   mannosylinositol phosphorylceramide A (C24) [Golgi] => 1.05641 mannosylinositol phosphorylceramide backbone [Golgi] + 0.284483 C18:0 chain [cytoplasm] + 0.368644 C24:0 chain [cytoplasm]
   Note: NOTES: pseudo-reaction part of the SLIMEr formalism (PR #112); units in mg/gDWh

1624. mannosylinositol phosphorylceramide transport (r_4054)
   mannosylinositol phosphorylceramide backbone [Golgi] => mannosylinositol phosphorylceramide backbone [cytoplasm]
   Note: NOTES: pseudo-reaction part of the SLIMEr formalism (PR #112); units in mg/gDWh

1625. MIPC transport (r_1937)
   mannosylinositol phosphorylceramide A (C24) [Golgi] => mannosylinositol phosphorylceramide A (C24) [endoplasmic reticulum]

1626. MIPC transport (reversible) (r_1937_REV)
   mannosylinositol phosphorylceramide A (C24) [endoplasmic reticulum] => mannosylinositol phosphorylceramide A (C24) [Golgi]

1627. inositolphosphotransferase (PI (1-16:0, 2-16:1) MIPC-A (C24)) (No1) (r_3348No1)
   mannosylinositol phosphorylceramide A (C24) [Golgi] + 1-phosphatidyl-1D-myo-inositol (1-16:0, 2-16:1) [Golgi membrane] + 2.8144e-07 prot_P38954 [cytoplasm] => inositol phosphomannosylinositol phosphoceramide A (C24) [Golgi] + diglyceride (1-16:0, 2-16:1) [Golgi membrane]
   Genes: IPT1 [YDR072C]

1628. inositol phosphomannosylinositol phosphoceramide A (C24) [Golgi] SLIME rxn (r_1479)
   inositol phosphomannosylinositol phosphoceramide A (C24) [Golgi] => 1.29853 inositol phosphomannosylinositol phosphoceramide backbone [Golgi] + 0.284483 C18:0 chain [cytoplasm] + 0.368644 C24:0 chain [cytoplasm]
   Note: NOTES: pseudo-reaction part of the SLIMEr formalism (PR #112); units in mg/gDWh

1629. inositol phosphomannosylinositol phosphoceramide transport (r_4052)
   inositol phosphomannosylinositol phosphoceramide backbone [Golgi] => inositol phosphomannosylinositol phosphoceramide backbone [cytoplasm]
   Note: NOTES: pseudo-reaction part of the SLIMEr formalism (PR #112); units in mg/gDWh

1630. M(IP)2C transport (r_1920)
   inositol phosphomannosylinositol phosphoceramide A (C24) [Golgi] => inositol phosphomannosylinositol phosphoceramide A (C24) [endoplasmic reticulum]

1631. M(IP)2C transport (reversible) (r_1920_REV)
   inositol phosphomannosylinositol phosphoceramide A (C24) [endoplasmic reticulum] => inositol phosphomannosylinositol phosphoceramide A (C24) [Golgi]

1632. diglyceride (1-16:0, 2-16:1) transport, ER membrane-Golgi membrane (reversible) (r_3789_REV)
   diglyceride (1-16:0, 2-16:1) [Golgi membrane] => diglyceride (1-16:0, 2-16:1) [endoplasmic reticulum membrane]

1633. diglyceride (1-16:0, 2-16:1) transport, ER membrane-Golgi membrane (r_3789)
   diglyceride (1-16:0, 2-16:1) [endoplasmic reticulum membrane] => diglyceride (1-16:0, 2-16:1) [Golgi membrane]

1634. diglyceride (1-16:0, 2-16:1) [endoplasmic reticulum membrane] SLIME rxn (r_4088)
   diglyceride (1-16:0, 2-16:1) [endoplasmic reticulum membrane] => 0.568922 diglyceride backbone [endoplasmic reticulum membrane] + 0.256429 C16:0 chain [cytoplasm] + 0.254413 C16:1 chain [cytoplasm]
   Note: NOTES: pseudo-reaction part of the SLIMEr formalism (PR #112); units in mg/gDWh

1635. diglyceride transport (r_4058)
   diglyceride backbone [endoplasmic reticulum membrane] => diglyceride backbone [cytoplasm]
   Note: NOTES: pseudo-reaction part of the SLIMEr formalism (PR #112); units in mg/gDWh

1636. diglyceride (1-16:0, 2-16:1) transport, cytoplasm-ER membrane (reversible) (r_3554_REV)
   diglyceride (1-16:0, 2-16:1) [endoplasmic reticulum membrane] => diglyceride (1-16:0, 2-16:1) [cytoplasm]

1637. diglyceride (1-16:0, 2-16:1) transport, cytoplasm-ER membrane (r_3554)
   diglyceride (1-16:0, 2-16:1) [cytoplasm] => diglyceride (1-16:0, 2-16:1) [endoplasmic reticulum membrane]

1638. diglyceride (1-16:0, 2-16:1) transport, cytoplasm-lipid particle (r_3588)
   diglyceride (1-16:0, 2-16:1) [cytoplasm] => diglyceride (1-16:0, 2-16:1) [lipid particle]

1639. diglyceride (1-16:0, 2-16:1) transport, cytoplasm-lipid particle (reversible) (r_3588_REV)
   diglyceride (1-16:0, 2-16:1) [lipid particle] => diglyceride (1-16:0, 2-16:1) [cytoplasm]

1640. diglyceride (1-16:0, 2-16:1) transport, nucleus-cytoplasm (reversible) (r_3640_REV)
   diglyceride (1-16:0, 2-16:1) [cytoplasm] => diglyceride (1-16:0, 2-16:1) [nucleus]

1641. diglyceride (1-16:0, 2-16:1) transport, nucleus-cytoplasm (r_3640)
   diglyceride (1-16:0, 2-16:1) [nucleus] => diglyceride (1-16:0, 2-16:1) [cytoplasm]

1642. diglyceride (1-16:0, 2-16:1) transport, mitochondrial membrane-cytoplasm (reversible) (r_3672_REV)
   diglyceride (1-16:0, 2-16:1) [cytoplasm] => diglyceride (1-16:0, 2-16:1) [mitochondrial membrane]

1643. diglyceride (1-16:0, 2-16:1) transport, mitochondrial membrane-cytoplasm (r_3672)
   diglyceride (1-16:0, 2-16:1) [mitochondrial membrane] => diglyceride (1-16:0, 2-16:1) [cytoplasm]

1644. inositolphosphotransferase (PI (1-16:1, 2-16:1) MIPC-A (C24)) (No1) (r_3349No1)
   mannosylinositol phosphorylceramide A (C24) [Golgi] + 1-phosphatidyl-1D-myo-inositol (1-16:1, 2-16:1) [Golgi membrane] + 2.8144e-07 prot_P38954 [cytoplasm] => inositol phosphomannosylinositol phosphoceramide A (C24) [Golgi] + diglyceride (1-16:1, 2-16:1) [Golgi membrane]
   Genes: IPT1 [YDR072C]

1645. diglyceride (1-16:1, 2-16:1) transport, ER membrane-Golgi membrane (reversible) (r_3790_REV)
   diglyceride (1-16:1, 2-16:1) [Golgi membrane] => diglyceride (1-16:1, 2-16:1) [endoplasmic reticulum membrane]

1646. diglyceride (1-16:1, 2-16:1) transport, ER membrane-Golgi membrane (r_3790)
   diglyceride (1-16:1, 2-16:1) [endoplasmic reticulum membrane] => diglyceride (1-16:1, 2-16:1) [Golgi membrane]

1647. diglyceride (1-16:1, 2-16:1) [endoplasmic reticulum membrane] SLIME rxn (r_4090)
   diglyceride (1-16:1, 2-16:1) [endoplasmic reticulum membrane] => 0.56489 diglyceride backbone [endoplasmic reticulum membrane] + 0.508826 C16:1 chain [cytoplasm]
   Note: NOTES: pseudo-reaction part of the SLIMEr formalism (PR #112); units in mg/gDWh

1648. diglyceride (1-16:1, 2-16:1) transport, cytoplasm-ER membrane (reversible) (r_3555_REV)
   diglyceride (1-16:1, 2-16:1) [endoplasmic reticulum membrane] => diglyceride (1-16:1, 2-16:1) [cytoplasm]

1649. diglyceride (1-16:1, 2-16:1) transport, cytoplasm-ER membrane (r_3555)
   diglyceride (1-16:1, 2-16:1) [cytoplasm] => diglyceride (1-16:1, 2-16:1) [endoplasmic reticulum membrane]

1650. diglyceride (1-16:1, 2-16:1) transport, cytoplasm-lipid particle (r_3589)
   diglyceride (1-16:1, 2-16:1) [cytoplasm] => diglyceride (1-16:1, 2-16:1) [lipid particle]

1651. diglyceride (1-16:1, 2-16:1) transport, cytoplasm-lipid particle (reversible) (r_3589_REV)
   diglyceride (1-16:1, 2-16:1) [lipid particle] => diglyceride (1-16:1, 2-16:1) [cytoplasm]

1652. diglyceride (1-16:1, 2-16:1) transport, nucleus-cytoplasm (reversible) (r_3641_REV)
   diglyceride (1-16:1, 2-16:1) [cytoplasm] => diglyceride (1-16:1, 2-16:1) [nucleus]

1653. diglyceride (1-16:1, 2-16:1) transport, nucleus-cytoplasm (r_3641)
   diglyceride (1-16:1, 2-16:1) [nucleus] => diglyceride (1-16:1, 2-16:1) [cytoplasm]

1654. diglyceride (1-16:1, 2-16:1) transport, mitochondrial membrane-cytoplasm (reversible) (r_3673_REV)
   diglyceride (1-16:1, 2-16:1) [cytoplasm] => diglyceride (1-16:1, 2-16:1) [mitochondrial membrane]

1655. diglyceride (1-16:1, 2-16:1) transport, mitochondrial membrane-cytoplasm (r_3673)
   diglyceride (1-16:1, 2-16:1) [mitochondrial membrane] => diglyceride (1-16:1, 2-16:1) [cytoplasm]

1656. inositolphosphotransferase (PI (1-18:0, 2-16:1) MIPC-A (C24)) (No1) (r_3350No1)
   mannosylinositol phosphorylceramide A (C24) [Golgi] + 1-phosphatidyl-1D-myo-inositol (1-18:0, 2-16:1) [Golgi membrane] + 2.8144e-07 prot_P38954 [cytoplasm] => inositol phosphomannosylinositol phosphoceramide A (C24) [Golgi] + diglyceride (1-18:0, 2-16:1) [Golgi membrane]
   Genes: IPT1 [YDR072C]

1657. diglyceride (1-18:0, 2-16:1) transport, ER membrane-Golgi membrane (reversible) (r_3791_REV)
   diglyceride (1-18:0, 2-16:1) [Golgi membrane] => diglyceride (1-18:0, 2-16:1) [endoplasmic reticulum membrane]

1658. diglyceride (1-18:0, 2-16:1) transport, ER membrane-Golgi membrane (r_3791)
   diglyceride (1-18:0, 2-16:1) [endoplasmic reticulum membrane] => diglyceride (1-18:0, 2-16:1) [Golgi membrane]

1659. diglyceride (1-18:0, 2-16:1) [endoplasmic reticulum membrane] SLIME rxn (r_4092)
   diglyceride (1-18:0, 2-16:1) [endoplasmic reticulum membrane] => 0.59496 diglyceride backbone [endoplasmic reticulum membrane] + 0.254413 C16:1 chain [cytoplasm] + 0.284483 C18:0 chain [cytoplasm]
   Note: NOTES: pseudo-reaction part of the SLIMEr formalism (PR #112); units in mg/gDWh

1660. diglyceride (1-18:0, 2-16:1) transport, cytoplasm-ER membrane (reversible) (r_3556_REV)
   diglyceride (1-18:0, 2-16:1) [endoplasmic reticulum membrane] => diglyceride (1-18:0, 2-16:1) [cytoplasm]

1661. diglyceride (1-18:0, 2-16:1) transport, cytoplasm-ER membrane (r_3556)
   diglyceride (1-18:0, 2-16:1) [cytoplasm] => diglyceride (1-18:0, 2-16:1) [endoplasmic reticulum membrane]

1662. diglyceride (1-18:0, 2-16:1) transport, cytoplasm-lipid particle (r_3590)
   diglyceride (1-18:0, 2-16:1) [cytoplasm] => diglyceride (1-18:0, 2-16:1) [lipid particle]

1663. diglyceride (1-18:0, 2-16:1) transport, cytoplasm-lipid particle (reversible) (r_3590_REV)
   diglyceride (1-18:0, 2-16:1) [lipid particle] => diglyceride (1-18:0, 2-16:1) [cytoplasm]

1664. diglyceride (1-18:0, 2-16:1) transport, nucleus-cytoplasm (reversible) (r_3642_REV)
   diglyceride (1-18:0, 2-16:1) [cytoplasm] => diglyceride (1-18:0, 2-16:1) [nucleus]

1665. diglyceride (1-18:0, 2-16:1) transport, nucleus-cytoplasm (r_3642)
   diglyceride (1-18:0, 2-16:1) [nucleus] => diglyceride (1-18:0, 2-16:1) [cytoplasm]

1666. diglyceride (1-18:0, 2-16:1) transport, mitochondrial membrane-cytoplasm (reversible) (r_3674_REV)
   diglyceride (1-18:0, 2-16:1) [cytoplasm] => diglyceride (1-18:0, 2-16:1) [mitochondrial membrane]

1667. diglyceride (1-18:0, 2-16:1) transport, mitochondrial membrane-cytoplasm (r_3674)
   diglyceride (1-18:0, 2-16:1) [mitochondrial membrane] => diglyceride (1-18:0, 2-16:1) [cytoplasm]

1668. inositolphosphotransferase (PI (1-18:1, 2-16:1) MIPC-A (C24)) (No1) (r_3351No1)
   mannosylinositol phosphorylceramide A (C24) [Golgi] + 1-phosphatidyl-1D-myo-inositol (1-18:1, 2-16:1) [Golgi membrane] + 2.8144e-07 prot_P38954 [cytoplasm] => inositol phosphomannosylinositol phosphoceramide A (C24) [Golgi] + diglyceride (1-18:1, 2-16:1) [Golgi membrane]
   Genes: IPT1 [YDR072C]

1669. diglyceride (1-18:1, 2-16:1) transport, ER membrane-Golgi membrane (reversible) (r_3792_REV)
   diglyceride (1-18:1, 2-16:1) [Golgi membrane] => diglyceride (1-18:1, 2-16:1) [endoplasmic reticulum membrane]

1670. diglyceride (1-18:1, 2-16:1) transport, ER membrane-Golgi membrane (r_3792)
   diglyceride (1-18:1, 2-16:1) [endoplasmic reticulum membrane] => diglyceride (1-18:1, 2-16:1) [Golgi membrane]

1671. diglyceride (1-18:1, 2-16:1) [endoplasmic reticulum membrane] SLIME rxn (r_4094)
   diglyceride (1-18:1, 2-16:1) [endoplasmic reticulum membrane] => 0.592944 diglyceride backbone [endoplasmic reticulum membrane] + 0.254413 C16:1 chain [cytoplasm] + 0.282467 C18:1 chain [cytoplasm]
   Note: NOTES: pseudo-reaction part of the SLIMEr formalism (PR #112); units in mg/gDWh

1672. diglyceride (1-18:1, 2-16:1) transport, cytoplasm-ER membrane (reversible) (r_3557_REV)
   diglyceride (1-18:1, 2-16:1) [endoplasmic reticulum membrane] => diglyceride (1-18:1, 2-16:1) [cytoplasm]

1673. diglyceride (1-18:1, 2-16:1) transport, cytoplasm-ER membrane (r_3557)
   diglyceride (1-18:1, 2-16:1) [cytoplasm] => diglyceride (1-18:1, 2-16:1) [endoplasmic reticulum membrane]

1674. diglyceride (1-18:1, 2-16:1) transport, cytoplasm-lipid particle (r_3591)
   diglyceride (1-18:1, 2-16:1) [cytoplasm] => diglyceride (1-18:1, 2-16:1) [lipid particle]

1675. diglyceride (1-18:1, 2-16:1) transport, cytoplasm-lipid particle (reversible) (r_3591_REV)
   diglyceride (1-18:1, 2-16:1) [lipid particle] => diglyceride (1-18:1, 2-16:1) [cytoplasm]

1676. diglyceride (1-18:1, 2-16:1) transport, nucleus-cytoplasm (reversible) (r_3643_REV)
   diglyceride (1-18:1, 2-16:1) [cytoplasm] => diglyceride (1-18:1, 2-16:1) [nucleus]

1677. diglyceride (1-18:1, 2-16:1) transport, nucleus-cytoplasm (r_3643)
   diglyceride (1-18:1, 2-16:1) [nucleus] => diglyceride (1-18:1, 2-16:1) [cytoplasm]

1678. diglyceride (1-18:1, 2-16:1) transport, mitochondrial membrane-cytoplasm (reversible) (r_3675_REV)
   diglyceride (1-18:1, 2-16:1) [cytoplasm] => diglyceride (1-18:1, 2-16:1) [mitochondrial membrane]

1679. diglyceride (1-18:1, 2-16:1) transport, mitochondrial membrane-cytoplasm (r_3675)
   diglyceride (1-18:1, 2-16:1) [mitochondrial membrane] => diglyceride (1-18:1, 2-16:1) [cytoplasm]

1680. inositolphosphotransferase (PI (1-16:0, 2-18:1) MIPC-A (C24)) (No1) (r_3352No1)
   mannosylinositol phosphorylceramide A (C24) [Golgi] + 1-phosphatidyl-1D-myo-inositol (1-16:0, 2-18:1) [Golgi membrane] + 2.8144e-07 prot_P38954 [cytoplasm] => inositol phosphomannosylinositol phosphoceramide A (C24) [Golgi] + diglyceride (1-16:0, 2-18:1) [Golgi membrane]
   Genes: IPT1 [YDR072C]

1681. diglyceride (1-16:0, 2-18:1) transport, ER membrane-Golgi membrane (reversible) (r_3793_REV)
   diglyceride (1-16:0, 2-18:1) [Golgi membrane] => diglyceride (1-16:0, 2-18:1) [endoplasmic reticulum membrane]

1682. diglyceride (1-16:0, 2-18:1) transport, ER membrane-Golgi membrane (r_3793)
   diglyceride (1-16:0, 2-18:1) [endoplasmic reticulum membrane] => diglyceride (1-16:0, 2-18:1) [Golgi membrane]

1683. diglyceride (1-16:0, 2-18:1) [endoplasmic reticulum membrane] SLIME rxn (r_4089)
   diglyceride (1-16:0, 2-18:1) [endoplasmic reticulum membrane] => 0.59496 diglyceride backbone [endoplasmic reticulum membrane] + 0.256429 C16:0 chain [cytoplasm] + 0.282467 C18:1 chain [cytoplasm]
   Note: NOTES: pseudo-reaction part of the SLIMEr formalism (PR #112); units in mg/gDWh

1684. diglyceride (1-16:0, 2-18:1) transport, cytoplasm-ER membrane (reversible) (r_3558_REV)
   diglyceride (1-16:0, 2-18:1) [endoplasmic reticulum membrane] => diglyceride (1-16:0, 2-18:1) [cytoplasm]

1685. diglyceride (1-16:0, 2-18:1) transport, cytoplasm-ER membrane (r_3558)
   diglyceride (1-16:0, 2-18:1) [cytoplasm] => diglyceride (1-16:0, 2-18:1) [endoplasmic reticulum membrane]

1686. diglyceride (1-16:0, 2-18:1) transport, cytoplasm-lipid particle (r_3592)
   diglyceride (1-16:0, 2-18:1) [cytoplasm] => diglyceride (1-16:0, 2-18:1) [lipid particle]

1687. diglyceride (1-16:0, 2-18:1) transport, cytoplasm-lipid particle (reversible) (r_3592_REV)
   diglyceride (1-16:0, 2-18:1) [lipid particle] => diglyceride (1-16:0, 2-18:1) [cytoplasm]

1688. diglyceride (1-16:0, 2-18:1) transport, nucleus-cytoplasm (reversible) (r_3644_REV)
   diglyceride (1-16:0, 2-18:1) [cytoplasm] => diglyceride (1-16:0, 2-18:1) [nucleus]

1689. diglyceride (1-16:0, 2-18:1) transport, nucleus-cytoplasm (r_3644)
   diglyceride (1-16:0, 2-18:1) [nucleus] => diglyceride (1-16:0, 2-18:1) [cytoplasm]